RNA processing > pre-mRNA splicing > spliceosome assembly and disassembly > RNA helicase activities
Vanilla planifolia, MapMan bin assignment (PLAZA 5.0)

Identifier: 16.2.7.1
Parent bin: RNA processing > pre-mRNA splicing > spliceosome assembly and disassembly
Child terms with annotated genes: RNA processing > pre-mRNA splicing > spliceosome assembly and disassembly > RNA helicase activities > RNA helicase (Sub2) (1); RNA processing > pre-mRNA splicing > spliceosome assembly and disassembly > RNA helicase activities > RNA helicase (Prp28) (1); RNA processing > pre-mRNA splicing > spliceosome assembly and disassembly > RNA helicase activities > RNA helicase (Brr2) (4); RNA processing > pre-mRNA splicing > spliceosome assembly and disassembly > RNA helicase activities > RNA helicase (Prp16) (1); RNA processing > pre-mRNA splicing > spliceosome assembly and disassembly > RNA helicase activities > RNA helicase (Prp22) (1)

RNA processing > pre-mRNA splicing > spliceosome assembly and disassembly > RNA helicase activities > RNA helicase (Sub2) (1):
- HPP92_004563

RNA processing > pre-mRNA splicing > spliceosome assembly and disassembly > RNA helicase activities > RNA helicase (Prp28) (1):
- HPP92_005884

RNA processing > pre-mRNA splicing > spliceosome assembly and disassembly > RNA helicase activities > RNA helicase (Brr2) (4):
HPP92_009485, HPP92_009486, HPP92_009545, HPP92_014731

RNA processing > pre-mRNA splicing > spliceosome assembly and disassembly > RNA helicase activities > RNA helicase (Prp16) (1):
HPP92_020092

RNA processing > pre-mRNA splicing > spliceosome assembly and disassembly > RNA helicase activities > RNA helicase (Prp22) (1):
- HPP92_016253
